Pathway: Thiamine metabolism - Crystallibacter crystallopoietes
KEGG pathway acry00730
Organism: Crystallibacter crystallopoietes (Prokaryotes > Bacteria > Actinomycetota > Crystallibacter)
Projected from a reference pathway through KEGG orthologs, so not all of it need apply to this organism.
Class: Metabolism > Metabolism of cofactors and vitamins

[Thiamine biosynthesis, prokaryotes, AIR (+ DXP/glycine) => TMP/TPP (module M00895, partly present)]
1. Sulfur-carrier protein => Adenylyl-[sulfur-carrier protein]. Reaction R07459. No gene is listed for this step.
2. Adenylyl-[sulfur-carrier protein] => Thiocarboxy-[sulfur-carrier protein]. Reaction R07461. No gene is listed for this step.
3. New starting compound: Glycine => Iminoglycine. Glycine + Oxygen <=> Iminoglycine + Hydrogen peroxide (R07463, EC 1.4.3.19). Catalysed by glycine oxidase: AC20117_00570.
4. 1-Deoxy-D-xylulose 5-phosphate + Iminoglycine + Thiocarboxy-[sulfur-carrier protein] => 2-[(2R,5Z)-2-Carboxy-4-methylthiazol-5(2H)-ylidene]ethyl phosphate. 1-Deoxy-D-xylulose 5-phosphate + Iminoglycine + Thiocarboxy-[sulfur-carrier protein] <=> 2-[(2R,5Z)-2-Carboxy-4-methylthiazol-5(2H)-ylidene]ethyl phosphate + Sulfur-carrier protein + 2 H2O (R10247, EC 2.8.1.10). Catalysed by thiazole synthase: AC20117_00560.
5. 2-[(2R,5Z)-2-Carboxy-4-methylthiazol-5(2H)-ylidene]ethyl phosphate => 2-(2-Carboxy-4-methylthiazol-5-yl)ethyl phosphate. Reaction R09977. No gene is listed for this step.
6. New starting compound: Aminoimidazole ribotide => 4-Amino-2-methyl-5-(phosphooxymethyl)pyrimidine. Aminoimidazole ribotide + S-Adenosyl-L-methionine <=> 4-Amino-2-methyl-5-(phosphooxymethyl)pyrimidine + 5'-Deoxyadenosine + L-Methionine + Formate + CO (R03472, EC 4.1.99.17). Catalysed by phosphomethylpyrimidine synthase: AC20117_22275.
7. 4-Amino-2-methyl-5-(phosphooxymethyl)pyrimidine => 4-Amino-5-hydroxymethyl-2-methylpyrimidine diphosphate. ATP + 4-Amino-2-methyl-5-(phosphooxymethyl)pyrimidine <=> ADP + 4-Amino-5-hydroxymethyl-2-methylpyrimidine diphosphate (R04509, EC 2.7.4.7). Catalysed by hydroxymethylpyrimidine/phosphomethylpyrimidine kinase: AC20117_19560.
8. 4-Amino-5-hydroxymethyl-2-methylpyrimidine diphosphate + 2-(2-Carboxy-4-methylthiazol-5-yl)ethyl phosphate => Thiamin monophosphate. 4-Amino-5-hydroxymethyl-2-methylpyrimidine diphosphate + 2-(2-Carboxy-4-methylthiazol-5-yl)ethyl phosphate <=> Thiamin monophosphate + Diphosphate + CO2 (R10712, EC 2.5.1.3). Catalysed by thiamine-phosphate pyrophosphorylase: AC20117_00575.
9. Thiamin monophosphate => Thiamin diphosphate. ATP + Thiamin monophosphate <=> ADP + Thiamin diphosphate (R00617, EC 2.7.4.16). Catalysed by thiamine-monophosphate kinase: AC20117_20285.

[Thiamine salvage pathway, HMP/HET => TMP (module M00899, partly present)]
1. 5-(2-Hydroxyethyl)-4-methylthiazole => 4-Methyl-5-(2-phosphooxyethyl)thiazole. Reaction R04448. No gene is listed for this step.
2. New starting compound: 4-Amino-5-hydroxymethyl-2-methylpyrimidine => 4-Amino-2-methyl-5-(phosphooxymethyl)pyrimidine. ATP + 4-Amino-5-hydroxymethyl-2-methylpyrimidine <=> ADP + 4-Amino-2-methyl-5-(phosphooxymethyl)pyrimidine (R03471, EC 2.7.1.49). Catalysed by hydroxymethylpyrimidine/phosphomethylpyrimidine kinase: AC20117_19560.
3. 4-Amino-2-methyl-5-(phosphooxymethyl)pyrimidine => 4-Amino-5-hydroxymethyl-2-methylpyrimidine diphosphate. Reaction R04509 (AC20117_19560), as in step 7 of module M00895.
4. 4-Amino-5-hydroxymethyl-2-methylpyrimidine diphosphate + 4-Methyl-5-(2-phosphooxyethyl)thiazole => Thiamin monophosphate. 4-Amino-5-hydroxymethyl-2-methylpyrimidine diphosphate + 4-Methyl-5-(2-phosphooxyethyl)thiazole <=> Diphosphate + Thiamin monophosphate (R03223, EC 2.5.1.3). Catalysed by thiamine-phosphate pyrophosphorylase: AC20117_00575.

[Further reactions]
- Thiamin monophosphate => Thiamine. Thiamin monophosphate + H2O <=> Thiamine + Orthophosphate (R02135, EC 3.1.3.100). Catalysed by ribosome biogenesis GTPase / thiamine phosphate phosphatase: AC20117_00010, AC20117_21885.
- Thiamin diphosphate => Thiamin monophosphate. Thiamin diphosphate + H2O <=> Thiamin monophosphate + Orthophosphate (R00615, EC 3.6.1.-). Catalysed by ribosome biogenesis GTPase / thiamine phosphate phosphatase: AC20117_00010, AC20117_21885.
- Thiamin diphosphate => Thiamin triphosphate. Thiamin diphosphate + ADP <=> Thiamin triphosphate + AMP (R11319, EC 2.7.4.3). Catalysed by adenylate kinase: AC20117_01455.
- D-Glyceraldehyde 3-phosphate + Pyruvate => 1-Deoxy-D-xylulose 5-phosphate. Pyruvate + D-Glyceraldehyde 3-phosphate <=> 1-Deoxy-D-xylulose 5-phosphate + CO2 (R05636, EC 2.2.1.7). Catalysed by 1-deoxy-D-xylulose-5-phosphate synthase: AC20117_17645.
- [Enzyme]-cysteine + L-Cysteine => [Enzyme]-S-sulfanylcysteine. [Enzyme]-cysteine + L-Cysteine <=> [Enzyme]-S-sulfanylcysteine + L-Alanine (R07460, EC 2.8.1.7). Catalysed by cysteine desulfurase: AC20117_00350, AC20117_21355.
